vernolate biosynthesis I

Organism: Tarenaya hassleriana
Source: SpiderflowerCyc enzyme list, placed on PMN pathways by enzyme name (computationally predicted pathway/genome database)

Reactions in order:
1. a [glycerolipid]-linoleate + 2 ferrocytochrome b5 + dioxygen + 2 H+ => a [glycerolipid]-vernolate + 2 ferricytochrome b5 + H2O (EC 1.14.18; RXN-9703)
   enzyme: linoleate 12-epoxygenase, encoded by LOC104823189, LOC104823523, LOC104802993, LOC104805722

Genes (4): LOC104823189, LOC104823523, LOC104802993, LOC104805722

Identifier: PWY-6014
Synonyms: vernolic acid biosynthesis I
Pathway class: Vernolate Biosynthesis
Linked pathways: a [glycerolipid]-linoleate -> linoleate biosynthesis I (plants)
Evidence in the reference record: computational

Summary (from the reference record of this pathway):
Vernolic acid is an unusual fatty acid containing an epoxy bond. It was found in high concentration in seed oils of the Vernonia sp, Crepis palaestina as well as Euphorbia lagascae (from 60 up to 75%). Epoxy fatty acids are widely used as plastisizers. Divergent classes of enzymes have been reported to catalyze the synthesis of vernolic acid from linoleic acid. In developing seeds of Euphorbia lagascae, the epoxidation reaction can be catalyzed by a cytochrome P450 which acts on linoleic acid bound to phosphatidylcholine [PMID 8489257] as well as on free linoleic acids [PMID 8267615]. A peroxygenase was also reported in this plant to epoxidize free linoleic acid to vernolic acid [PMID 8267615]. In contrast, in Crepis palaestina, a fatty acid desaturase-like enzyme is involved [PMID 9572738].
